One subsystem of Gut microbiome atlas model msp_0188, a genome-scale metabolic model of Erysipelatoclostridium sp1 (metagenomic species pangenome msp_0188): 15 reactions.
The model file names no subsystems; reactions are grouped by the subsystem or pathway that their identifiers have in BiGG, VMH, KEGG or MetaCyc, so a group may be only a fragment of its pathway.

1. D-xylose:NADP+ 1-oxidoreductase, EC 1.1.1.179
   NADP + Xylose <-> NADPH + H+ + D-Xylonolactone  (cytosol)

2. D-Xylose ketol-isomerase, EC 5.3.1.5
   Xylose <-> D-Lyxulose  (cytosol)

3. ATP:D-xylulose 5-phosphotransferase, EC 2.7.1.17
   ATP + D-Lyxulose -> ADP + D-Xylulose5-phosphate  (cytosol)

4. ATP:D-ribulose 5-phosphotransferase, EC 2.7.1.16, 2.7.1.47
   ATP + D-Ribulose -> ADP + D-Ribulose5-phosphate  (cytosol)

5. 2-Dehydro-3-deoxy-D-gluconate:NAD+ 5-oxidoreductase, EC 1.1.1.125, 1.1.1.127
   NADH + H+ + 2,5-Diketo-3-deoxy-D-gluconate -> NAD + 2-keto-3-deoxygluconate  (cytosol)

6. L-Arabitol:NAD+ 1-oxidoreductase, EC 1.1.1.21
   NADH + H+ + L-Arabinose -> NAD + L-Lyxitol  (cytosol)

7. L-Arabitol:NADP+ 1-oxidoreductase, EC 1.1.1.21
   NADPH + H+ + L-Arabinose -> NADP + L-Lyxitol  (cytosol)

8. L-Arabinose ketol-isomerase, EC 5.3.1.4
   L-Arabinose <-> L-Ribulose  (cytosol)

9. ATP:L-ribulose 5-phosphotransferase, EC 2.7.1.16
   ATP + L-Ribulose -> ADP + L-ribulose-5-phosphate  (cytosol)

10. ATP:L-rhamnulose 1-phosphotransferase, EC 2.7.1.5
   ATP + L-Lyxulose <-> ADP + L-Xylulose 1-phosphate  (cytosol)

11. L-Xylulose 1-phosphate lactaldehyde-lyase, EC 4.1.2.19
   L-Xylulose 1-phosphate -> Glycerone-phosphate + Glycolaldehyde  (cytosol)

12. Xylitol:NADP+ 4-oxidoreductase (L-xylulose-forming), EC 1.1.1.10
   NADPH + H+ + L-Lyxulose -> NADP + Xylitol  (cytosol)

13. D-Mannonate:NAD+ 5-oxidoreductase, EC 1.1.1.57
   NAD + D-Mannonate <-> NADH + H+ + D-Fructuronate  (cytosol)

14. D-mannonate hydro-lyase, EC 4.2.1.8
   D-Mannonate -> H2O + 2-keto-3-deoxygluconate  (cytosol)

15. rxn05122, EC 3.2.1.67
   H2O + Digalacturonate -> 2 D-Galacturonate  (cytosol)

Subsystem: Pentose and glucuronate interconversions